# Sphfalx0030s0105 targets

Organism: Sphagnum fallax
Source: PlantRegMap
Method: promoter scan with the factor's binding motif, no further support

Genes with the motif in their promoter (242):
Sphfalx0246s0012, Sphfalx0061s0101, Sphfalx0103s0080, Sphfalx0006s0156, Sphfalx0418s0005, Sphfalx0035s0037, Sphfalx0481s0001, Sphfalx0138s0028, Sphfalx0090s0051, Sphfalx0119s0018, Sphfalx0200s0022, Sphfalx0097s0079, Sphfalx0015s0068, Sphfalx0027s0208, Sphfalx0018s0202, Sphfalx0037s0003, Sphfalx0638s0001, Sphfalx0119s0016, Sphfalx0101s0002, Sphfalx0287s0001, Sphfalx0084s0011, Sphfalx0003s0072, Sphfalx0130s0028, Sphfalx0300s0015, Sphfalx0002s0032,
Sphfalx0092s0057, Sphfalx0039s0112, Sphfalx0092s0043, Sphfalx0083s0011, Sphfalx0063s0054, Sphfalx0002s0046, Sphfalx0006s0113, Sphfalx0175s0033, Sphfalx0047s0120, Sphfalx0087s0089, Sphfalx0000s0169, Sphfalx0038s0100, Sphfalx0002s0128, Sphfalx0305s0007, Sphfalx0000s0052, Sphfalx0021s0164, Sphfalx0204s0007, Sphfalx0127s0030, Sphfalx0489s0001, Sphfalx0048s0017, Sphfalx0010s0113, Sphfalx0077s0096, Sphfalx0075s0011, Sphfalx0005s0037, Sphfalx0014s0184,
Sphfalx0067s0077, Sphfalx0000s0047, Sphfalx0190s0002, Sphfalx0011s0125, Sphfalx0037s0128, Sphfalx0082s0077, Sphfalx0103s0052, Sphfalx0309s0012, Sphfalx0008s0247, Sphfalx0179s0011, Sphfalx0082s0014, Sphfalx0024s0120, Sphfalx0017s0184, Sphfalx0191s0014, Sphfalx0048s0081, Sphfalx0087s0058, Sphfalx0033s0015, Sphfalx0140s0001, Sphfalx0037s0140, Sphfalx0089s0008, Sphfalx0011s0145, Sphfalx0007s0196, Sphfalx0040s0048, Sphfalx0102s0083, Sphfalx0000s0522,
Sphfalx0175s0035, Sphfalx0106s0020, Sphfalx0229s0018, Sphfalx0118s0003, Sphfalx0139s0031, Sphfalx0151s0015, Sphfalx0214s0028, Sphfalx0162s0044, Sphfalx0012s0053, Sphfalx0086s0024, Sphfalx0324s0002, Sphfalx0062s0054, Sphfalx0398s0001, Sphfalx0022s0177, Sphfalx0017s0102, Sphfalx0002s0272, Sphfalx0012s0247, Sphfalx0094s0014, Sphfalx0053s0129, Sphfalx0238s0018, Sphfalx0068s0004, Sphfalx0187s0024, Sphfalx0017s0183, Sphfalx0202s0032, Sphfalx0042s0035,
Sphfalx0323s0004, Sphfalx0097s0040, Sphfalx0015s0036, Sphfalx0064s0017, Sphfalx0005s0371, Sphfalx0001s0351, Sphfalx0234s0009, Sphfalx0379s0004, Sphfalx0005s0272, Sphfalx0018s0020, Sphfalx0122s0019, Sphfalx0032s0047, Sphfalx0030s0018, Sphfalx0137s0047, Sphfalx0001s0300, Sphfalx0073s0062, Sphfalx0015s0050, Sphfalx0015s0057, Sphfalx0211s0006, Sphfalx0048s0131, Sphfalx0411s0005, Sphfalx0090s0094, Sphfalx0001s0267, Sphfalx0039s0074, Sphfalx0045s0063,
Sphfalx0014s0030, Sphfalx0200s0006, Sphfalx0047s0053, Sphfalx0274s0024, Sphfalx0019s0036, Sphfalx0214s0012, Sphfalx0175s0009, Sphfalx0159s0023, Sphfalx0088s0049, Sphfalx0013s0161, Sphfalx0005s0172, Sphfalx0039s0075, Sphfalx0092s0056, Sphfalx0200s0018, Sphfalx0104s0016, Sphfalx0117s0016, Sphfalx0063s0024, Sphfalx0068s0035, Sphfalx0027s0051, Sphfalx0052s0039, Sphfalx0047s0100, Sphfalx0019s0021, Sphfalx0005s0184, Sphfalx0021s0165, Sphfalx0008s0213,
Sphfalx0000s0092, Sphfalx0028s0106, Sphfalx0109s0087, Sphfalx0010s0040, Sphfalx0309s0010, Sphfalx0042s0058, Sphfalx0390s0004, Sphfalx0042s0136, Sphfalx0030s0170, Sphfalx0000s0565, Sphfalx0338s0006, Sphfalx0139s0067, Sphfalx0139s0046, Sphfalx0040s0141, Sphfalx0000s0762, Sphfalx0260s0011, Sphfalx0000s0562, Sphfalx0063s0004, Sphfalx0020s0185, Sphfalx0023s0039, Sphfalx0048s0110, Sphfalx0068s0036, Sphfalx0235s0012, Sphfalx0001s0191, Sphfalx0048s0108,
Sphfalx0215s0038, Sphfalx0009s0271, Sphfalx0124s0042, Sphfalx0036s0103, Sphfalx0006s0040, Sphfalx0044s0130, Sphfalx0000s0653, Sphfalx0198s0008, Sphfalx0000s0234, Sphfalx0067s0078, Sphfalx0009s0250, Sphfalx0067s0039, Sphfalx0039s0027, Sphfalx0065s0105, Sphfalx0104s0056, Sphfalx0201s0012, Sphfalx0067s0038, Sphfalx0107s0034, Sphfalx0033s0066, Sphfalx0022s0008, Sphfalx0004s0102, Sphfalx0306s0010, Sphfalx0223s0028, Sphfalx0099s0014, Sphfalx0149s0014,
Sphfalx0095s0047, Sphfalx0113s0010, Sphfalx0067s0079, Sphfalx0040s0047, Sphfalx0040s0188, Sphfalx0027s0132, Sphfalx0037s0127, Sphfalx0028s0105, Sphfalx0002s0183, Sphfalx0053s0100, Sphfalx0053s0067, Sphfalx0147s0039, Sphfalx0026s0172, Sphfalx0000s0559, Sphfalx0077s0028, Sphfalx0096s0003, Sphfalx0003s0305, Sphfalx0000s0067, Sphfalx0076s0031, Sphfalx0003s0288, Sphfalx0032s0185, Sphfalx0039s0089, Sphfalx0200s0016, Sphfalx0224s0029, Sphfalx0226s0033,
Sphfalx0079s0010, Sphfalx0086s0026, Sphfalx0065s0032, Sphfalx0104s0055, Sphfalx0106s0016, Sphfalx0016s0247, Sphfalx0191s0001, Sphfalx0063s0082, Sphfalx0111s0047, Sphfalx0025s0211, Sphfalx0170s0035, Sphfalx0013s0246, Sphfalx0110s0072, Sphfalx0034s0159, Sphfalx0045s0131, Sphfalx0173s0011, Sphfalx0104s0013
